3,4-dihydroxybenzoate biosynthesis in Muricoccus roseus

Class: Aromatic compound metabolism. Proteins placed by automatic annotation (unreviewed entries).

Sub-pathway: 3,4-dihydroxybenzoate from 3-dehydroquinate
Step 2 of 2: 3-dehydroshikimate dehydratase (EC 4.2.1.118). Genes: SAMN02745194_01354 (A0A1M6F0V4)
  3-dehydroshikimate = 3,4-dihydroxybenzoate + H2O [RHEA:24848]
